trehalose biosynthesis I

Organism: Linum usitatissimum
Source: FlaxCyc enzyme list, placed on PMN pathways by enzyme name (computationally predicted pathway/genome database)

Reaction steps:
1. UDP-α-D-glucose + D-glucopyranose 6-phosphate => α,α-trehalose 6-phosphate + UDP + H+ (EC 2.4.1.15; TREHALOSE6PSYN-RXN)
   enzyme: trehalose-6-phosphate synthase, encoded by LUS10005559.G, LUS10029258.G, LUS10030853.G, LUS10030635.G, LUS10020741.G, LUS10019982.G, LUS10015231.G, LUS10007311.G, LUS10015243.G, LUS10021805.G, LUS10029821.G, LUS10013694.G, LUS10034585.G, LUS10005412.G, LUS10005425.G, LUS10012990.G, LUS10015509.G, LUS10029175.G
2. α,α-trehalose 6-phosphate + H2O => α,α-trehalose + phosphate (EC 3.1.3.12; TREHALOSEPHOSPHA-RXN)
   enzyme: trehalose-6-phosphate phosphatase, encoded by LUS10019010.G, LUS10039339.G, LUS10019666.G, LUS10029258.G, LUS10020741.G, LUS10019982.G, LUS10007311.G, LUS10000687.G, LUS10027208.G, LUS10021805.G, LUS10029821.G, LUS10032244.G, LUS10031723.G, LUS10024607.G, LUS10034585.G, LUS10038921.G, LUS10031146.G

Genes (28): LUS10005559.G, LUS10029258.G, LUS10030853.G, LUS10030635.G, LUS10020741.G, LUS10019982.G, LUS10015231.G, LUS10007311.G, LUS10015243.G, LUS10021805.G, LUS10029821.G, LUS10013694.G, LUS10034585.G, LUS10005412.G, LUS10005425.G, LUS10012990.G, LUS10015509.G, LUS10029175.G, LUS10019010.G, LUS10039339.G, LUS10019666.G, LUS10000687.G, LUS10027208.G, LUS10032244.G, LUS10031723.G, LUS10024607.G, LUS10038921.G, LUS10031146.G

Identifier: TRESYN-PWY
Synonyms: trehalose biosynthesis
Pathway class: Trehalose Biosynthesis
Linked pathways: α,α-trehalose -> trehalose degradation II (cytosolic)
Evidence in the reference record: experimental

Summary (from the reference record of this pathway):
General Information: α,α-trehalose is a disaccharide widespread among microorganisms and invertebrates [PMID 4377836], where it plays a role in stress protection, particularly with regard to desiccation, freezing, and heat stress [PMID 2256682, 9302019]. Until recently, it was thought that plants did not produce trehalose. However, using GC-MS and NMR analysis, trehalose was shown to be produced in Arabidopsis [PMID 11520870]. In fact, an Arabidopsis mutant with a T-DNA insertion disrupting AtTPS1 is embryo lethal, indicating that trehalose synthesis plays an essential role in plants [PMID 11851922]. The biosynthesis pathway is the same for all species and comprises two steps: the formation of α,α-trehalose 6-phosphate from glucose and glucose 6-phosphate by a trehalose-6-phosphate synthase (TPS) and the conversion of this compound into trehalose by a trehalose-phosphatase (TPP). In Arabidopsis, a large number of genes were shown to be structurally related to both TPSs and TPPs [PMID 11701378], however, only a handful have been shown so far to possess those activities [PMID 11520870].
